XMP biosynthesis via de novo pathway in Photobacterium carnosum

Class: Purine metabolism. Proteins placed by automatic annotation (unreviewed entries).

Sub-pathway: XMP from IMP
Step 1 of 1: IMP dehydrogenase (EC 1.1.1.205). Genes: guaB (CIK00_19000, A0A2N4UMX5)
  IMP + NAD(+) + H2O = XMP + NADH + H(+) [RHEA:11708]
